GMP biosynthesis via salvage pathway in Vibrio comitans NBRC 102076

Class: Purine metabolism. Proteins placed by automatic annotation (unreviewed entries).

Sub-pathway: GMP from guanine
Step 1 of 1: hypoxanthine phosphoribosyltransferase (EC 2.4.2.8); xanthine phosphoribosyltransferase (EC 2.4.2.22). Genes: gpt (VCO01S_07740, A0A4Y3IJE1)
  GMP + diphosphate = guanine + 5-phospho-alpha-D-ribose 1-diphosphate [RHEA:25424]
  IMP + diphosphate = hypoxanthine + 5-phospho-alpha-D-ribose 1-diphosphate [RHEA:17973]
  XMP + diphosphate = xanthine + 5-phospho-alpha-D-ribose 1-diphosphate [RHEA:10800]

Not placed at a step:
Member: inosine kinase (EC 2.7.1.73). Genes: gsk (VCO01S_01420, A0A4Y3IHH5)
  inosine + ATP = IMP + ADP + H(+) [RHEA:21140]
  guanosine + ATP = GMP + ADP + H(+) [RHEA:27710]
Member: inosine kinase (EC 2.7.1.73). Genes: gsk (VCO01S_05830, A0A4Y3IKY1)
  guanosine + ATP = GMP + ADP + H(+) [RHEA:27710]
  inosine + ATP = IMP + ADP + H(+) [RHEA:21140]
